A KEGG organism pathway
Organism: Cellulophaga baltica NN016038 (Prokaryotes > Bacteria > Bacteroidota > Cellulophaga)
Genes are placed on KEGG's reference pathway by orthology. The organism may not use every step.

Reactions
  Geraniol => Geranial. Geraniol + NADP+ <=> Geranial + NADPH + H+ (R03581, EC 1.1.1.183). Catalysed by alcohol/geraniol dehydrogenase (NADP+): M667_15805.
  3-Hydroxy-3-(4-methylpent-3-en-1-yl)glutaryl-CoA => 7-Methyl-3-oxo-6-octenoyl-CoA. 3-Hydroxy-3-(4-methylpent-3-en-1-yl)glutaryl-CoA <=> 7-Methyl-3-oxo-6-octenoyl-CoA + Acetate (R08090, EC 4.1.3.4). Catalysed by hydroxymethylglutaryl-CoA lyase: M667_19155.
  7-Methyl-3-oxo-6-octenoyl-CoA => 5-Methylhex-4-enoyl-CoA. 7-Methyl-3-oxo-6-octenoyl-CoA + CoA <=> 5-Methylhex-4-enoyl-CoA + Acetyl-CoA (R08091, EC 2.3.1.16). Catalysed by acetyl-CoA acyltransferase: M667_18285.
  5-Methyl-3-oxo-4-hexenoyl-CoA => 3-Methylcrotonyl-CoA. 5-Methyl-3-oxo-4-hexenoyl-CoA + CoA <=> 3-Methylcrotonyl-CoA + Acetyl-CoA (R08095, EC 2.3.1.16). Catalysed by acetyl-CoA acyltransferase: M667_18285.
  Nerol => cis-Citral. Nerol + NADP+ <=> cis-Citral + NADPH + H+ (R08083, EC 1.1.1.183). Catalysed by alcohol/geraniol dehydrogenase (NADP+): M667_15805.

The pathway described above: Pinene, camphor and geraniol degradation - Cellulophaga baltica NN016038
KEGG pathway cbal00907
Class: Metabolism > Metabolism of terpenoids and polyketides
